# Ubiquinone and other terpenoid-quinone biosynthesis - Drepanopeziza brunnea
KEGG pathway mbe00130
Organism: Drepanopeziza brunnea (Eukaryotes > Fungi > Ascomycetes > Leotiomycetes)
Genes are placed on KEGG's reference pathway by orthology. The organism may not use every step.
Class: Metabolism > Metabolism of cofactors and vitamins

Ubiquinone (UQ), also called coenzyme Q, and plastoquinone (PQ) are electron carriers in oxidative phosphorylation and photosynthesis, respectively. The quinoid nucleus of ubiquinone is derived from the shikimate pathway; 4-hydroxybenzoate is directly formed from chorismate in bacteria, while it can be formed from either chorismate or tyrosine in yeast. The following biosynthesis of terpenoid moiety involves reactions of prenylation, decarboxylation, and three hydroxylations alternating with three methylations. The order of these reactions are somewhat different between bacteria and yeast. Phylloquinone (vitamin K1), menaquinone (vitamin K2), and tocopherol (vitamin E) are fat-soluble vitamins. Phylloquinone is a compound present in all photosynthetic plants serving as a cofactor for photosystem I-mediated electron transport. Menaquinone is an obligatory component of the electron-transfer pathway in bacteria.

Ubiquinone biosynthesis, eukaryotes, 4-hydroxybenzoate + polyprenyl-PP => ubiquinone (module M00128, complete in this genome)
1. 4-Hydroxybenzoate + all-trans-Polyprenyl diphosphate => 4-Hydroxy-3-polyprenylbenzoate. all-trans-Polyprenyl diphosphate + 4-Hydroxybenzoate <=> 4-Hydroxy-3-polyprenylbenzoate + Diphosphate (R05000, EC 2.5.1.39). Catalysed by 4-hydroxybenzoate polyprenyltransferase: MBM_04642.
2. 4-Hydroxy-3-polyprenylbenzoate => 3,4-Dihydroxy-5-polyprenylbenzoate. 4-Hydroxy-3-polyprenylbenzoate + 2 Reduced [2Fe-2S] ferredoxin + Oxygen + 2 H+ <=> 3,4-Dihydroxy-5-polyprenylbenzoate + 2 Oxidized [2Fe-2S] ferredoxin + H2O (R08770, EC 1.14.15.45). Catalysed by 4-hydroxy-3-polyprenylbenzoate 5-hydroxylase / 2-methoxy-6-polyprenylphenol 4-hydroxylase: MBM_02434.
3. 3,4-Dihydroxy-5-polyprenylbenzoate => 3-Methoxy-4-hydroxy-5-polyprenylbenzoate. 3,4-Dihydroxy-5-polyprenylbenzoate + S-Adenosyl-L-methionine <=> 3-Methoxy-4-hydroxy-5-polyprenylbenzoate + S-Adenosyl-L-homocysteine (R08771, EC 2.1.1.114). Catalysed by polyprenyldihydroxybenzoate methyltransferase / 3-demethylubiquinol 3-O-methyltransferase: MBM_01094.
4. 3-Methoxy-4-hydroxy-5-polyprenylbenzoate => 2-Polyprenyl-6-methoxyphenol. 3-Methoxy-4-hydroxy-5-polyprenylbenzoate <=> 2-Polyprenyl-6-methoxyphenol + CO2 (R08772, EC 4.1.1.130). Catalysed by 4-hydroxy-3-methoxy-5-polyprenylbenzoate decarboxylase: MBM_06293.
5. 2-Polyprenyl-6-methoxyphenol => 2-Methoxy-6-all-trans-polyprenyl-1,4-benzoquinol. 2-Polyprenyl-6-methoxyphenol + 2 Reduced [2Fe-2S] ferredoxin + Oxygen + 2 H+ <=> 2-Methoxy-6-all-trans-polyprenyl-1,4-benzoquinol + 2 Oxidized [2Fe-2S] ferredoxin + H2O (R13426, EC 1.14.15.46). Catalysed by 4-hydroxy-3-polyprenylbenzoate 5-hydroxylase / 2-methoxy-6-polyprenylphenol 4-hydroxylase: MBM_02434.
6. 2-Methoxy-6-all-trans-polyprenyl-1,4-benzoquinol => 5-Methoxy-2-methyl-3-(all-trans-polyprenyl)benzene-1,4-diol. S-Adenosyl-L-methionine + 2-Methoxy-6-all-trans-polyprenyl-1,4-benzoquinol <=> S-Adenosyl-L-homocysteine + 5-Methoxy-2-methyl-3-(all-trans-polyprenyl)benzene-1,4-diol (R09737, EC 2.1.1.201). Catalysed by 2-methoxy-6-polyprenyl-1,4-benzoquinol methylase: MBM_09601.
7. 5-Methoxy-2-methyl-3-(all-trans-polyprenyl)benzene-1,4-diol <=> 2-Polyprenyl-3-methyl-6-methoxy-1,4-benzoquinone. Reaction R13456. No gene is listed for this step.
8. 2-Polyprenyl-3-methyl-6-methoxy-1,4-benzoquinone => 2-Polyprenyl-3-methyl-5-hydroxy-6-methoxy-1,4-benzoquinone. 2-Polyprenyl-3-methyl-6-methoxy-1,4-benzoquinone + NADH + Oxygen <=> 2-Polyprenyl-3-methyl-5-hydroxy-6-methoxy-1,4-benzoquinone + NAD+ + H2O (R13408, EC 1.14.13.253). Catalysed by 3-demethoxyubiquinone 3-hydroxylase (NADH): MBM_07927.
9. 2-Polyprenyl-3-methyl-5-hydroxy-6-methoxy-1,4-benzoquinone <=> Ubiquinone. 2-Polyprenyl-3-methyl-5-hydroxy-6-methoxy-1,4-benzoquinone + S-Adenosyl-L-methionine <=> Ubiquinone + S-Adenosyl-L-homocysteine (R08781, EC 2.1.1.64). Catalysed by polyprenyldihydroxybenzoate methyltransferase / 3-demethylubiquinol 3-O-methyltransferase: MBM_01094.

Further reactions
5-Methoxy-2-methyl-3-(all-trans-polyprenyl)benzene-1,4-diol => 3-Demethylubiquinol. 5-Methoxy-2-methyl-3-(all-trans-polyprenyl)benzene-1,4-diol + Reduced acceptor + Oxygen <=> 3-Demethylubiquinol + Acceptor + H2O (R12067, EC 1.14.99.60). Catalysed by 3-demethoxyubiquinol 3-hydroxylase: MBM_07927.
Phylloquinone => Phylloquinol. Phylloquinone + NADH + H+ <=> Phylloquinol + NAD+ (R03816, EC 1.6.5.2). Catalysed by NAD(P)H dehydrogenase (quinone): MBM_02472.
Links 2-Polyprenyl-3-methyl-6-methoxy-1,4-benzoquinone and 2-Polyprenyl-3-methyl-5-hydroxy-6-methoxy-1,4-benzoquinone. 2-Polyprenyl-3-methyl-6-methoxy-1,4-benzoquinone + Reduced acceptor + Oxygen <=> 2-Polyprenyl-3-methyl-5-hydroxy-6-methoxy-1,4-benzoquinone + Acceptor + H2O (R08775, EC 1.14.13.-). Catalysed by 3-demethoxyubiquinol 3-hydroxylase: MBM_07927.
Menaquinone => Menaquinol. Menaquinone + H+ + NADH <=> Menaquinol + NAD+ (R02964, EC 1.6.5.2). Catalysed by NAD(P)H dehydrogenase (quinone): MBM_02472.
L-Tyrosine => 3-(4-Hydroxyphenyl)pyruvate. L-Tyrosine + 2-Oxoglutarate <=> 3-(4-Hydroxyphenyl)pyruvate + L-Glutamate (R00734, EC 2.6.1.5, 2.6.1.57). Catalysed by aromatic amino acid aminotransferase I / 2-aminoadipate transaminase: MBM_09282.
3-(4-Hydroxyphenyl)pyruvate => Homogentisate. 3-(4-Hydroxyphenyl)pyruvate + Oxygen <=> Homogentisate + CO2 (R02521, EC 1.13.11.27). Catalysed by 4-hydroxyphenylpyruvate dioxygenase: MBM_05549.
4-Coumarate => p-Coumaroyl-CoA. ATP + 4-Coumarate + CoA <=> AMP + Diphosphate + p-Coumaroyl-CoA (R01616, EC 6.2.1.12). Catalysed by 4-coumarate--CoA ligase: MBM_00248, MBM_02473, MBM_03576.
2-Hexaprenyl-3-methyl-5-hydroxy-6-methoxy-1,4-benzoquinone => Ubiquinone. 2-Hexaprenyl-3-methyl-5-hydroxy-6-methoxy-1,4-benzoquinone + S-Adenosyl-L-methionine <=> Ubiquinone-6 + S-Adenosyl-L-homocysteine (R02175, EC 2.1.1.64). Catalysed by polyprenyldihydroxybenzoate methyltransferase / 3-demethylubiquinol 3-O-methyltransferase: MBM_01094.
S-Adenosyl-L-methionine + 3-Demethylubiquinone-9 <=> S-Adenosyl-L-homocysteine + Ubiquinone-9 (R07235, EC 2.1.1.64). Catalysed by polyprenyldihydroxybenzoate methyltransferase / 3-demethylubiquinol 3-O-methyltransferase: MBM_01094.
2-Polyprenyl-6-methoxyphenol + Oxygen <=> 2-Polyprenyl-6-methoxy-1,4-benzoquinone + H2O (R08773, EC 1.14.13.-). Catalysed by 4-hydroxy-3-polyprenylbenzoate 5-hydroxylase / 2-methoxy-6-polyprenylphenol 4-hydroxylase: MBM_02434.
2-Polyprenyl-6-methoxy-1,4-benzoquinone + S-Adenosyl-L-methionine <=> 2-Polyprenyl-3-methyl-6-methoxy-1,4-benzoquinone + S-Adenosyl-L-homocysteine (R08774). Catalysed by 2-methoxy-6-polyprenyl-1,4-benzoquinol methylase: MBM_09601.

Compounds on the reference map, across all species
L-Tyrosine; 4-Hydroxybenzoate; p-Coumaroyl-CoA; Chorismate; Geranyl diphosphate; Geranylgeranyl diphosphate; Ubiquinol; trans-Cinnamate; Homogentisate; 4-Coumarate; Menaquinone; Isochorismate; 3-(4-Hydroxyphenyl)pyruvate; Phylloquinone; alpha-Tocopherol; gamma-Tocopherol; 2-Succinylbenzoate; 4-Hydroxybenzoyl-CoA; 2-Succinylbenzoyl-CoA; Phylloquinol; 1,4-Dihydroxy-2-naphthoate; (R)-3-(4-Hydroxyphenyl)lactate; 4-(beta-D-Glucosyloxy)benzoate; all-trans-Nonaprenyl diphosphate; Phytyl diphosphate; 2-Polyprenylphenol; (1R,6R)-6-Hydroxy-2-succinylcyclohexa-2,4-diene-1-carboxylate; Menaquinol; all-trans-Polyprenyl diphosphate; 4-Hydroxy-3-polyprenylbenzoate; Vitamin K1 epoxide; Spirodilactone; Geranylhydroquinone; 2-Phytyl-1,4-naphthoquinone; delta-Tocopherol; beta-Tocopherol; alpha-Tocotrienol; beta-Tocotrienol; gamma-Tocotrienol; delta-Tocotrienol; 1,4-Dihydroxy-2-naphthoyl-CoA; 2-Methyl-6-phytylquinol; 2,3-Dimethyl-5-phytylquinol; 2-Succinyl-5-enolpyruvyl-6-hydroxy-3-cyclohexene-1-carboxylate; Plastoquinol-9; Futalosine; Dehypoxanthine futalosine; Cyclic dehypoxanthine futalosine; 1,4-Dihydroxy-6-naphthoate; Shikonin; 2-Polyprenyl-6-hydroxyphenol; 2-Polyprenyl-6-methoxyphenol; 3,4-Dihydroxy-5-polyprenylbenzoate; 3-Methoxy-4-hydroxy-5-polyprenylbenzoate; 2-Methyl-6-solanyl-1,4-benzoquinol; Geranyl-hydroxybenzoate; 3''-Hydroxy-geranylhydroquinone; Deoxyshikonin; Dihydroechinofuran; Dihydroshikonofuran; Demethylmenaquinol; 2-Methoxy-6-all-trans-polyprenyl-1,4-benzoquinol; 5-Methoxy-2-methyl-3-(all-trans-polyprenyl)benzene-1,4-diol; 2,3-Epoxymenaquinone; 6-Geranylgeranyl-2-methylbenzene-1,4-diol; 6-Geranylgeranyl-2,3-dimethylbenzene-1,4-diol; 3-[(1-Carboxyvinyl)oxy]benzoate; 6-Amino-6-deoxyfutalosine; Demethylphylloquinol; 3-Demethylubiquinol; 2-Carboxy-1,4-naphthoquinone

Modules complete in this genome
Ubiquinone biosynthesis, eukaryotes, 4-hydroxybenzoate + polyprenyl-PP => ubiquinone (M00128)

Related pathways
Oxidative phosphorylation; Phenylalanine, tyrosine and tryptophan biosynthesis; Terpenoid backbone biosynthesis
